Pathway: Lipoic acid metabolism - Corynebacterium propinquum
KEGG pathway cprp00785
Organism: Corynebacterium propinquum (Prokaryotes > Bacteria > Actinomycetota > Corynebacterium)
Derived from the reference map by orthology, which does not show that the pathway is active here.
Class: Metabolism > Metabolism of cofactors and vitamins

[Pyruvate oxidation, pyruvate => acetyl-CoA (module M00307, complete in this genome)]
1. Pyruvate + Thiamin diphosphate => 2-(alpha-Hydroxyethyl)thiamine diphosphate. Pyruvate + Thiamin diphosphate <=> 2-(alpha-Hydroxyethyl)thiamine diphosphate + CO2 (R00014, EC 1.2.4.1). Catalysed by pyruvate dehydrogenase E1 component: aceE (I6I69_02270).
2. 2-(alpha-Hydroxyethyl)thiamine diphosphate + Enzyme N6-(lipoyl)lysine <=> [Dihydrolipoyllysine-residue acetyltransferase] S-acetyldihydrolipoyllysine + Thiamin diphosphate (R03270, EC 1.2.4.1). Catalysed by pyruvate dehydrogenase E1 component: aceE.
3. [Dihydrolipoyllysine-residue acetyltransferase] S-acetyldihydrolipoyllysine => Acetyl-CoA + Enzyme N6-(dihydrolipoyl)lysine. Acetyl-CoA + Enzyme N6-(dihydrolipoyl)lysine <=> CoA + [Dihydrolipoyllysine-residue acetyltransferase] S-acetyldihydrolipoyllysine (R02569, EC 2.3.1.12). Catalysed by pyruvate dehydrogenase E2 component (dihydrolipoyllysine-residue acetyltransferase): sucB (I6I69_01950).
  Alternative to steps 1-3: Pyruvate => Acetyl-CoA. Pyruvate + CoA + NAD+ <=> Acetyl-CoA + CO2 + NADH + H+ (R00209, EC 1.2.1.104). Catalysed by pyruvate dehydrogenase E1 component: aceE; dihydrolipoyl dehydrogenase: lpdA (I6I69_04145); pyruvate dehydrogenase E2 component (dihydrolipoyllysine-residue acetyltransferase): sucB.
4. Enzyme N6-(dihydrolipoyl)lysine <=> Enzyme N6-(lipoyl)lysine. Enzyme N6-(dihydrolipoyl)lysine + NAD+ <=> Enzyme N6-(lipoyl)lysine + NADH + H+ (R07618, EC 1.8.1.4). Catalysed by dihydrolipoyl dehydrogenase: lpdA.

[Lipoic acid biosynthesis, plants and bacteria, octanoyl-ACP => dihydrolipoyl-E2/H (module M00881, complete in this genome)]
1. Octanoyl-[acp] => [Lipoyl-carrier protein E2]-N6-octanoyl-L-lysine. Octanoyl-[acp] + Lipoyl-carrier protein E2 <=> [Lipoyl-carrier protein E2]-N6-octanoyl-L-lysine + Acyl-carrier protein (R12427, EC 2.3.1.181). Catalysed by lipoyl(octanoyl) transferase: lipB (I6I69_01960).
2. [Lipoyl-carrier protein E2]-N6-octanoyl-L-lysine => Enzyme N6-(dihydrolipoyl)lysine. [Lipoyl-carrier protein E2]-N6-octanoyl-L-lysine + [Fe-S] cluster scaffold protein carrying a [4Fe-4S]2+ cluster + 2 S-Adenosyl-L-methionine + 2 Reduced [2Fe-2S] ferredoxin + 8 H+ <=> Enzyme N6-(dihydrolipoyl)lysine + [Fe-S] cluster scaffold protein + 2 Hydrogen sulfide + 4 Fe2+ + 2 L-Methionine + 2 5'-Deoxyadenosine + 2 Oxidized [2Fe-2S] ferredoxin (R12423, EC 2.8.1.8). Catalysed by lipoyl synthase: lipA (I6I69_01965).
3. From the substrate of step 1: Octanoyl-[acp] => [Glycine cleavage system H]-N6-octanoyl-L-lysine. Octanoyl-[acp] + Glycine cleavage system H <=> [Glycine cleavage system H]-N6-octanoyl-L-lysine + Acyl-carrier protein (R12428, EC 2.3.1.181). Catalysed by lipoyl(octanoyl) transferase: lipB.
4. [Glycine cleavage system H]-N6-octanoyl-L-lysine => Dihydrolipoylprotein. [Glycine cleavage system H]-N6-octanoyl-L-lysine + [Fe-S] cluster scaffold protein carrying a [4Fe-4S]2+ cluster + 2 S-Adenosyl-L-methionine + 2 Reduced [2Fe-2S] ferredoxin + 8 H+ <=> Dihydrolipoylprotein + [Fe-S] cluster scaffold protein + 2 Hydrogen sulfide + 4 Fe2+ + 2 L-Methionine + 2 5'-Deoxyadenosine + 2 Oxidized [2Fe-2S] ferredoxin (R12424, EC 2.8.1.8). Catalysed by lipoyl synthase: lipA.

[Further reactions]
  Dihydrolipoylprotein <=> Lipoylprotein. Dihydrolipoylprotein + NAD+ <=> Lipoylprotein + NADH + H+ (R03815, EC 1.8.1.4). Catalysed by dihydrolipoyl dehydrogenase: lpdA.
  2-Oxoglutarate + Thiamin diphosphate => 3-Carboxy-1-hydroxypropyl-ThPP. 2-Oxoglutarate + Thiamin diphosphate <=> 3-Carboxy-1-hydroxypropyl-ThPP + CO2 (R00621, EC 1.2.4.2). Catalysed by multifunctional 2-oxoglutarate metabolism enzyme: I6I69_09825.
  3-Carboxy-1-hydroxypropyl-ThPP + Enzyme N6-(lipoyl)lysine <=> [Dihydrolipoyllysine-residue succinyltransferase] S-succinyldihydrolipoyllysine + Thiamin diphosphate (R03316, EC 1.2.4.2). Catalysed by multifunctional 2-oxoglutarate metabolism enzyme: I6I69_09825.
  [Dihydrolipoyllysine-residue succinyltransferase] S-succinyldihydrolipoyllysine => Succinyl-CoA + Enzyme N6-(dihydrolipoyl)lysine. Succinyl-CoA + Enzyme N6-(dihydrolipoyl)lysine <=> CoA + [Dihydrolipoyllysine-residue succinyltransferase] S-succinyldihydrolipoyllysine (R02570, EC 2.3.1.61). Catalysed by multifunctional 2-oxoglutarate metabolism enzyme: I6I69_09825.

[Modules complete in this genome]
  Pyruvate oxidation, pyruvate => acetyl-CoA (M00307)
  Lipoic acid biosynthesis, plants and bacteria, octanoyl-ACP => dihydrolipoyl-E2/H (M00881)
